# One carbon pool by folate - Solibacillus sp. R5-41
KEGG pathway sob00670
Organism: Solibacillus sp. R5-41 (Prokaryotes > Bacteria > Bacilli > Solibacillus)
Genes are placed on KEGG's reference pathway by orthology. The organism may not use every step.
Class: Metabolism > Metabolism of cofactors and vitamins

C1-unit interconversion, prokaryotes (module M00140, complete in this genome):
(1) Tetrahydrofolate <=> 5,10-Methylenetetrahydrofolate. 5,10-Methylenetetrahydrofolate + Glycine + H2O <=> Tetrahydrofolate + L-Serine (R00945, EC 2.1.2.1). Catalysed by glycine hydroxymethyltransferase: CSE16_02425.
(2) 5,10-Methylenetetrahydrofolate <=> 5,10-Methenyltetrahydrofolate. 5,10-Methylenetetrahydrofolate + NADP+ <=> 5,10-Methenyltetrahydrofolate + NADPH (R01220, EC 1.5.1.5). Catalysed by methylenetetrahydrofolate dehydrogenase (NADP+) / methenyltetrahydrofolate cyclohydrolase: CSE16_13295.
(3) 5,10-Methenyltetrahydrofolate <=> 10-Formyltetrahydrofolate. 5,10-Methenyltetrahydrofolate + H2O <=> 10-Formyltetrahydrofolate + H+ (R01655, EC 3.5.4.9). Catalysed by methylenetetrahydrofolate dehydrogenase (NADP+) / methenyltetrahydrofolate cyclohydrolase: CSE16_13295.
(4) 10-Formyltetrahydrofolate <=> Tetrahydrofolate. Tetrahydrofolate + Formate + ATP <=> ADP + Orthophosphate + 10-Formyltetrahydrofolate (R00943, EC 6.3.4.3). Catalysed by formate--tetrahydrofolate ligase: CSE16_06510.

Further reactions:
* 5-Methyltetrahydrofolate <=> Tetrahydrofolate. 5-Methyltetrahydrofolate + L-Homocysteine <=> Tetrahydrofolate + L-Methionine (R00946, EC 2.1.1.13). Catalysed by 5-methyltetrahydrofolate--homocysteine methyltransferase: metH (CSE16_19400); methionine synthase / methylenetetrahydrofolate reductase (NADH): CSE16_19405.
* Tetrahydrofolate <=> 5,10-Methylenetetrahydrofolate. [Protein]-S8-aminomethyldihydrolipoyllysine + Tetrahydrofolate <=> Dihydrolipoylprotein + 5,10-Methylenetetrahydrofolate + Ammonia (R04125, EC 2.1.2.10). Catalysed by glycine cleavage system T protein (aminomethyltransferase): gcvT (CSE16_13800).
* 5,10-Methylenetetrahydrofolate <=> Dihydrofolate. dUMP + 5,10-Methylenetetrahydrofolate <=> Dihydrofolate + dTMP (R02101, EC 2.1.1.45). Catalysed by thymidylate synthase: CSE16_11720.
* Dihydrofolate <=> Tetrahydrofolate. Tetrahydrofolate + NAD+ <=> Dihydrofolate + NADH + H+ (R00936, EC 1.5.1.3). Catalysed by dihydrofolate reductase: CSE16_08535.
* Dihydrofolate <=> Tetrahydrofolate. Tetrahydrofolate + NADP+ <=> Dihydrofolate + NADPH + H+ (R00939, EC 1.5.1.3). Catalysed by dihydrofolate reductase: CSE16_08535.
* 5,10-Methylenetetrahydrofolate => 5-Methyltetrahydrofolate. 5-Methyltetrahydrofolate + NAD+ <=> 5,10-Methylenetetrahydrofolate + NADH + H+ (R07168, EC 1.5.1.54). Catalysed by methionine synthase / methylenetetrahydrofolate reductase (NADH): CSE16_19405.
* 5,10-Methenyltetrahydrofolate => Folinic acid. Folinic acid <=> 5,10-Methenyltetrahydrofolate + H2O (R02300, EC 2.1.2.10). Catalysed by glycine cleavage system T protein (aminomethyltransferase): gcvT.
* Folinic acid => 5,10-Methenyltetrahydrofolate. ATP + Folinic acid + H+ <=> ADP + Orthophosphate + 5,10-Methenyltetrahydrofolate (R02301, EC 6.3.3.2). Catalysed by 5-formyltetrahydrofolate cyclo-ligase: CSE16_13930.
* 5,10-Methenyltetrahydrofolate => Tetrahydrofolate. 5'-Phosphoribosylglycinamide + 5,10-Methenyltetrahydrofolate + H2O <=> 5'-Phosphoribosyl-N-formylglycinamide + Tetrahydrofolate (R04326, EC 2.1.2.2). Catalysed by phosphoribosylglycinamide formyltransferase 1: CSE16_19175.
* 10-Formyltetrahydrofolate => Tetrahydrofolate. L-Methionyl-tRNA + 10-Formyltetrahydrofolate <=> Tetrahydrofolate + N-Formylmethionyl-tRNA (R03940, EC 2.1.2.9). Catalysed by methionyl-tRNA formyltransferase: CSE16_04170.
* 10-Formyltetrahydrofolate <=> Tetrahydrofolate. 10-Formyltetrahydrofolate + 5'-Phosphoribosylglycinamide <=> Tetrahydrofolate + 5'-Phosphoribosyl-N-formylglycinamide (R04325, EC 2.1.2.2). Catalysed by phosphoribosylglycinamide formyltransferase 1: CSE16_19175.
* 10-Formyltetrahydrofolate <=> Tetrahydrofolate. 10-Formyltetrahydrofolate + 1-(5'-Phosphoribosyl)-5-amino-4-imidazolecarboxamide <=> Tetrahydrofolate + 1-(5'-Phosphoribosyl)-5-formamido-4-imidazolecarboxamide (R04560, EC 2.1.2.3). Catalysed by phosphoribosylaminoimidazolecarboxamide formyltransferase / IMP cyclohydrolase: purH (CSE16_19170).
* Folate => Tetrahydrofolate. Tetrahydrofolate + 2 NAD+ <=> Folate + 2 NADH + 2 H+ (R00937, EC 1.5.1.3). Catalysed by dihydrofolate reductase: CSE16_08535.
* Folate => Tetrahydrofolate. Tetrahydrofolate + 2 NADP+ <=> Folate + 2 NADPH + 2 H+ (R00940, EC 1.5.1.3). Catalysed by dihydrofolate reductase: CSE16_08535.
* Folate <=> Dihydrofolate. Dihydrofolate + NAD+ <=> Folate + NADH + H+ (R02235, EC 1.5.1.3). Catalysed by dihydrofolate reductase: CSE16_08535.
* Folate <=> Dihydrofolate. Dihydrofolate + NADP+ <=> Folate + NADPH + H+ (R02236, EC 1.5.1.3). Catalysed by dihydrofolate reductase: CSE16_08535.

Modules complete in this genome:
* Tetrahydrofolate biosynthesis, GTP => THF (M00126)
* C1-unit interconversion, prokaryotes (M00140)
* Glycine cleavage system (M00621)
